One subsystem of EMBL GEMs Xuhuaishuia manganoxidans DY6 4, a genome-scale metabolic model of Xuhuaishuia manganoxidans DY6 4: 5 reactions and 4 genes.
The model file names no subsystems; reactions are grouped by the subsystem or pathway that their identifiers have in BiGG, VMH, KEGG or MetaCyc, so a group may be only a fragment of its pathway.

1. Lacaldehyde reductase (R-propane-1,2-diol forming), EC 1.1.1.77
   H+ + D-Lactaldehyde + NADH ⇌ (R)-Propane-1,2-diol + NAD+  (cytosol)
   Genes: WP_076979126.1

2. Methylglyoxal synthase, EC 4.2.3.3
   Dihydroxyacetone phosphate → Methylglyoxal + Phosphate  (cytosol)
   Genes: none (spontaneous)

3. L-Lactaldehyde:NADP+ 1-oxidoreductase, EC 1.2.1.49
   H+ + Methylglyoxal + NADPH → L-Lactaldehyde + NADP+  (cytosol)
   Genes: WP_076980119.1

4. Lactoylglutathione lyase, EC 4.4.1.5
   Reduced glutathione + Methylglyoxal → (R)-S-Lactoylglutathione  (cytosol)
   Genes: WP_076979120.1

5. Hydroxyacylglutathione hydrolase, EC 3.1.2.6
   H2O + (R)-S-Lactoylglutathione → Reduced glutathione + H+ + D-Lactate  (cytosol)
   Genes: WP_076979052.1

Subsystem: Methylglyoxal Metabolism